Haecon_GEMv0.1 (haecon-GEM): Linoleate metabolism
Organism: Haemonchus contortus
21 reactions and 4 genes.

1. linoleate:oxygen 9-oxidoreductase (MAR02437)
   linoleate + O2 -> 9(S)-HPODE  (cytosol)

2. linoleate:oxygen 11S-oxidoreductase (MAR02439), EC 1.13.11.45
   linoleate + O2 -> 11-HpODE  (cytosol)
   Evidence: PMID 11686005

3. MAR02441, EC 1.11.1.9
   13(S)-HPODE + H+ + NADPH -> 13(S)-HODE + H2O + NADP+  (cytosol)
   Genes: V3C99_006421 or V3C99_007942 or V3C99_011331

4. MAR02442
   13(S)-HPODE + H2O <-> 4-hydroperoxy-2-nonenal + nonanoic acid  (cytosol)
   Evidence: PMID 11408659, 11686005

5. MAR02453
   4-hydroperoxy-2-nonenal <-> 4-oxo-2-nonenal + H2O  (cytosol)
   Evidence: PMID 11408659, 11686005

6. MAR02451
   1-hydroperoxy-8-carboxyoctyl-3,4-epoxynon-(2E)-enyl-ether <-> 4-oxo-2-nonenal + azelaic acid + 3 H+  (cytosol)
   Evidence: PMID 11686005, 11408659

7. MAR02452
   1-hydroperoxy-8-carboxyoctyl-3,4-epoxynon-(2E)-enyl-ether <-> 3,4-epoxynonanal + azelaic acid + H+  (cytosol)
   Evidence: PMID 11686005, 11408659

8. MAR02454
   3,4-epoxynonanal <-> 4-hydroxy-2-nonenal  (cytosol)
   Evidence: PMID 11686005, 11408659

9. MAR02443
   13(S)-HPODE + ferricytochrome C + H+ <-> 13-oxy-radical-octadecadienoate + ferrocytochrome C + H2O  (cytosol)

10. MAR02444
   13-oxo-(9Z,11E)-tridecadienoate + pentyl radical <-> 13-oxy-radical-octadecadienoate  (cytosol)
   Evidence: PMID 11742529

11. MAR02445
   12,13-epoxylinoleic acid-radical <-> 13-oxy-radical-octadecadienoate  (cytosol)
   Evidence: PMID 11742529

12. MAR02447
   12,13-epoxy-9-alkoxy-(10E)-octadecenoate + ferricytochrome C + H2O <-> 12,13-epoxy-9-hydroperoxy-(10E)-octadecenoate + ferrocytochrome C + H+  (cytosol)

13. MAR02446
   12,13-epoxy-9-hydroperoxy-(10E)-octadecenoate + monodehydroascorbate <-> 12,13-epoxylinoleic acid-radical + ascorbate + O2  (cytosol)
   Evidence: PMID 11742529

14. 9(10)-EpOME hydrolase (MAR02459), EC 3.3.2.9, 3.3.2.10
   9(10)-EpOME + H2O <-> 9,10-hydroxyoctadec-12(Z)-enoate  (cytosol)
   Genes: V3C99_016268
   Evidence: PMID 10933884

15. 9(10)-EpOME hydrolase (MAR02460), EC 3.3.2.9, 3.3.2.10
   9(10)-EpOME + H2O <-> 9,10-hydroxyoctadec-12(Z)-enoate  (endoplasmic reticulum)
   Genes: V3C99_016268
   Evidence: PMID 10933884

16. MAR02465, EC 3.3.2.9, 3.3.2.10
   12(13)-EpOME + H2O <-> 12,13-hydroxyoctadec-9(z)-enoate  (cytosol)
   Genes: V3C99_016268
   Evidence: PMID 10933884

17. MAR02466, EC 3.3.2.9, 3.3.2.10
   12(13)-EpOME + H2O <-> 12,13-hydroxyoctadec-9(z)-enoate  (endoplasmic reticulum)
   Genes: V3C99_016268
   Evidence: PMID 10933884

18. MAR02448
   12,13-epoxy-9-alkoxy-(10E)-octadecenoate + H+ <-> octanoate radical + trans-4,5-epoxy-(2E)-decenal  (cytosol)
   Evidence: PMID 11742529

19. MAR02449
   12,13-epoxy-9-alkoxy-(10E)-octadecenoate + H2O -> 9,10-12,13-diepoxy-octadecanoate + hydroxide  (cytosol)
   Evidence: PMID 11686005, 11408659

20. MAR02450
   9,10-12,13-diepoxy-octadecanoate + O2 -> 1-hydroperoxy-8-carboxyoctyl-3,4-epoxynon-(2E)-enyl-ether  (cytosol)
   Evidence: PMID 11686005, 11408659

21. MAR03830, EC 4.2.1.17
   9,10-12,13-diepoxy-octadecanoate -> 12,13-epoxy-9-alkoxy-(10E)-octadecenoate + H+  (cytosol)
   Evidence: PMID 11408659, 11686005